Pathway: Monobactam biosynthesis - Rodentibacter haemolyticus
KEGG pathway rhae00261
Organism: Rodentibacter haemolyticus (Prokaryotes > Bacteria > other Gammaproteobacteria > Rodentibacter)
Genes are placed on KEGG's reference pathway by orthology. The organism may not use every step.
Only part of this genome's gene assignments is listed here.
Class: Metabolism > Biosynthesis of other secondary metabolites

Reactions:
- L-Aspartate => 4-Phospho-L-aspartate. ATP + L-Aspartate <=> ADP + 4-Phospho-L-aspartate (R00480, EC 2.7.2.4). Catalysed by aspartate kinase: lysC (IHV77_10845); bifunctional aspartokinase / homoserine dehydrogenase 1: thrA (IHV77_02940).
- Pyruvate + L-Aspartate 4-semialdehyde => (2S,4S)-4-Hydroxy-2,3,4,5-tetrahydrodipicolinate. L-Aspartate 4-semialdehyde + Pyruvate <=> (2S,4S)-4-Hydroxy-2,3,4,5-tetrahydrodipicolinate + H2O (R10147, EC 4.3.3.7). Catalysed by 4-hydroxy-tetrahydrodipicolinate synthase: dapA (IHV77_03490).
- (2S,4S)-4-Hydroxy-2,3,4,5-tetrahydrodipicolinate => 2,3,4,5-Tetrahydrodipicolinate. 2,3,4,5-Tetrahydrodipicolinate + NAD+ + H2O <=> (2S,4S)-4-Hydroxy-2,3,4,5-tetrahydrodipicolinate + NADH + H+ (R04198, EC 1.17.1.8). Catalysed by 4-hydroxy-tetrahydrodipicolinate reductase: dapB (IHV77_00365).
- (2S,4S)-4-Hydroxy-2,3,4,5-tetrahydrodipicolinate => 2,3,4,5-Tetrahydrodipicolinate. 2,3,4,5-Tetrahydrodipicolinate + NADP+ + H2O <=> (2S,4S)-4-Hydroxy-2,3,4,5-tetrahydrodipicolinate + NADPH + H+ (R04199, EC 1.17.1.8). Catalysed by 4-hydroxy-tetrahydrodipicolinate reductase: dapB.

Other genes on the map:
- asd (IHV77_07275): aspartate-semialdehyde dehydrogenase [K00133; EC 1.2.1.11]
